Organism: Methanomethylovorans hollandica DSM 15978, genome GCF_000328665.1 (Euryarchaeota); 4 of 7 orthologous groups of one pathway present.

- NrdD, Anaerobic ribonucleoside-triphosphate reductase (COG1328; EC 1.1.98.6): METHO_RS10115 (WP_245546385.1, 762 aa), METHO_RS11895 (WP_015313753.1, 775 aa), METHO_RS12705 (WP_015313916.1, 774 aa)
- Dcd, dCTP deaminase (COG0717; EC 3.5.4.13): METHO_RS01265 (WP_015323702.1, 173 aa)
- ThyA, Thymidylate synthase (COG0207; EC 2.1.1.45): METHO_RS03220 (WP_015324085.1, 254 aa)
- Tmk, Thymidylate kinase (COG0125; EC 2.7.4.9): METHO_RS08230 (WP_015325074.1, 205 aa)
Not found in this genome: Dut (COG0756), Dut2 (COG4508), ThyX (COG1351)

Pathway or system: Thymidylate biosynthesis.
